Organism: Nocardioides glacieisoli. Proteins placed by automatic annotation (unreviewed entries).

Member: assimilatory sulfite reductase (ferredoxin) (EC 1.8.7.1). Genes: EUA06_14560 (A0A4Q2RQ46)
  hydrogen sulfide + 6 oxidized [2Fe-2S]-[ferredoxin] + 3 H2O = sulfite + 6 reduced [2Fe-2S]-[ferredoxin] + 7 H(+) [RHEA:23132]

Pathway: nitrate reduction (assimilation) (nitrogen metabolism) in Nocardioides glacieisoli.
